EMBL GEMs Catenovulum agarivorans YM01: Threonine and Lysine Metabolism
Organism: Catenovulum agarivorans YM01
14 reactions and 15 genes.
The model file names no subsystems; reactions are grouped by the subsystem or pathway that their identifiers have in BiGG, VMH, KEGG or MetaCyc, so a group may be only a fragment of its pathway.

- L-Aspartate + ATP ⇌ 4-Phospho-L-aspartate + ADP in the cytosol. Aspartate kinase (EC 2.7.2.4), encoded by WP_016954220.1 or WP_016955589.1 or WP_040394922.1.
- L-Aspartate 4-semialdehyde + NADP+ + Phosphate ⇌ 4-Phospho-L-aspartate + H+ + NADPH in the cytosol. Aspartate-semialdehyde dehydrogenase (EC 1.2.1.11), encoded by WP_016955595.1.
- L-Allo-threonine + NADP+ ⇌ L-2-Amino-3-oxobutanoate + H+ + NADPH in the cytosol. L-allo-threonine dehydrogenase (EC 1.1.1.381), no gene assigned.
- L-Homoserine + NADP+ ⇌ L-Aspartate 4-semialdehyde + H+ + NADPH in the cytosol. Homoserine dehydrogenase (NADPH) (EC 1.1.1.3), encoded by WP_016954220.1.
- L-Aspartate 4-semialdehyde + Pyruvate → 2,3-Dihydrodipicolinate + H+ + 2 H2O in the cytosol. Dihydrodipicolinate synthase, encoded by WP_016955725.1.
- 2,3-Dihydrodipicolinate + H+ + NADPH → NADP+ + 2,3,4,5-Tetrahydrodipicolinate in the cytosol. Dihydrodipicolinate reductase (NADPH) (EC 1.3.1.26), encoded by WP_016954091.1.
- H2O + Succinyl-CoA + 2,3,4,5-Tetrahydrodipicolinate → CoA + N-Succinyl-2-L-amino-6-oxoheptanedioate in the cytosol. Tetrahydrodipicolinate succinylase (EC 2.3.1.117), encoded by WP_016955850.1 or WP_016956769.1.
- 2-Oxoglutarate + N-Succinyl-LL-2,6-diaminoheptanedioate ⇌ L-Glutamate + N-Succinyl-2-L-amino-6-oxoheptanedioate in the cytosol. Succinyldiaminopimelate transaminase (EC 2.6.1.17), encoded by WP_016956660.1.
- ATP + L-Homoserine → ADP + H+ + O-Phospho-L-homoserine in the cytosol. Homoserine kinase (EC 2.7.1.39), encoded by WP_016954219.1.
- H2O + O-Phospho-L-homoserine → Phosphate + L-Threonine in the cytosol. Threonine synthase (EC 4.2.3.1), encoded by WP_016954218.1.
- H2O + N-Succinyl-LL-2,6-diaminoheptanedioate → LL-2,6-Diaminoheptanedioate + Succinate in the cytosol. Succinyl-diaminopimelate desuccinylase (EC 3.5.1.18), encoded by WP_016955008.1.
- LL-2,6-Diaminoheptanedioate ⇌ Meso-2,6-Diaminoheptanedioate in the cytosol. Diaminopimelate epimerase (EC 5.1.1.7), encoded by WP_016954164.1.
- Meso-2,6-Diaminoheptanedioate + H+ → CO2 + L-Lysine in the cytosol. Diaminopimelate decarboxylase (EC 4.1.1.20), encoded by WP_016956200.1.
- H+ + L-Lysine → 1,5-Diaminopentane + CO2 in the cytosol. Lysine decarboxylase (EC 4.1.1.18), encoded by WP_016957199.1.